Enzyme classification > EC_2 transferases > EC_2.5 transferase transferring alkyl or aryl group, other than methyl group
Physcomitrium patens, MapMan bin assignment (PLAZA 5.0)

Identifier: 50.2.5
Parent bin: Enzyme classification > EC_2 transferases

Genes assigned to this bin (13):
LOC112278352, LOC112280464, LOC112282234, LOC112282839, LOC112283187, LOC112286687, LOC112291220, LOC112292369, LOC112293335, LOC112294906, Pp3c23_12150, Pp3c23_12330, Pp3c23_12370
